One subsystem of EMBL GEMs Methylophaga muralis Bur 1, a genome-scale metabolic model of Methylophaga muralis Bur 1: 3 reactions and 2 genes.
The model file names no subsystems; reactions are grouped by the subsystem or pathway that their identifiers have in BiGG, VMH, KEGG or MetaCyc, so a group may be only a fragment of its pathway.

1. HSDx, EC 1.1.1.3
   L-Homoserine + Nicotinamide adenine dinucleotide <=> L-Aspartate 4-semialdehyde + H+ + Nicotinamide adenine dinucleotide - reduced  (cytosol)
   Genes: WP_069295064.1

2. L-allo-Threonine Aldolase, EC 4.1.2.5
   L-Allo-threonine => Acetaldehyde + Glycine  (cytosol)
   Genes: WP_069296008.1

3. Threonine aldolase, EC 4.1.2.5
   L-Threonine => Acetaldehyde + Glycine  (cytosol)
   Genes: WP_069296008.1

Genes: WP_069295064.1, WP_069296008.1

Subsystem: Glycine, serine, alanine, and threonine metabolism